# Biosynthesis of unsaturated fatty acids - Comamonas sediminis
KEGG pathway csen01040
Organism: Comamonas sediminis (Prokaryotes > Bacteria > Betaproteobacteria > Comamonas)
Genes are placed on KEGG's reference pathway by orthology. The organism may not use every step.
Class: Metabolism > Lipid metabolism

[Reactions]
  Palmitoyl-CoA => Hexadecanoic acid. Palmitoyl-CoA + H2O <=> CoA + Hexadecanoic acid (R01274, EC 3.1.2.2, 3.1.2.-). Catalysed by acyl-CoA thioesterase I: ACQYWY_00265; acyl-CoA thioesterase: ACQYWY_12415.
